One subsystem of EMBL GEMs Sphingomonas adhaesiva NBRC 15099, a genome-scale metabolic model of Sphingomonas adhaesiva NBRC 15099: 18 reactions and 19 genes.
The model file names no subsystems; reactions are grouped by the subsystem or pathway that their identifiers have in BiGG, VMH, KEGG or MetaCyc, so a group may be only a fragment of its pathway.

- Anthranilate + 5-Phospho-alpha-D-ribose 1-diphosphate => Diphosphate + N-(5-Phospho-D-ribosyl)anthranilate in the cytosol. Anthranilate phosphoribosyltransferase (EC 2.4.2.18), encoded by WP_066713186.1.
- N-(5-Phospho-D-ribosyl)anthranilate => 1-(2-Carboxyphenylamino)-1-deoxy-D-ribulose 5-phosphate in the cytosol. Phosphoribosylanthranilate isomerase (irreversible) (EC 5.3.1.24), encoded by WP_066711605.1.
- 1-(2-Carboxyphenylamino)-1-deoxy-D-ribulose 5-phosphate + H+ => C'-(3-Indolyl)-glycerol 3-phosphate + CO2 + H2O in the cytosol. Indole-3-glycerol-phosphate synthase (EC 4.1.1.48), encoded by WP_066711798.1.
- C'-(3-Indolyl)-glycerol 3-phosphate + L-Serine => Glyceraldehyde 3-phosphate + H2O + L-Tryptophan in the cytosol. Tryptophan synthase (indoleglycerol phosphate) (EC 4.2.1.20), encoded by WP_066711606.1 and WP_066711607.1.
- C'-(3-Indolyl)-glycerol 3-phosphate => Glyceraldehyde 3-phosphate + Indole in the cytosol. Tryptophan synthase (indoleglycerol phosphate) (EC 4.2.1.20), encoded by WP_066711607.1.
- Indole + L-Serine => H2O + L-Tryptophan in the cytosol. Tryptophan synthase (indole) (EC 4.2.1.20), encoded by WP_066711606.1.
- D-Erythrose 4-phosphate + H2O + Phosphoenolpyruvate => 2-Dehydro-3-deoxy-D-arabino-heptonate 7-phosphate + Phosphate in the cytosol. 3-deoxy-D-arabino-heptulosonate 7-phosphate synthetase (EC 2.5.1.54), encoded by WP_066709135.1.
- 2-Dehydro-3-deoxy-D-arabino-heptonate 7-phosphate => 3-Dehydroquinate + Phosphate in the cytosol. 3-dehydroquinate synthase (EC 4.2.3.4), encoded by WP_066712521.1.
- 3-Dehydroquinate => 3-Dehydroshikimate + H2O in the cytosol. 3-dehydroquinate dehydratase, irreversible (EC 4.2.1.10), encoded by WP_066711308.1.
- 3-Dehydroshikimate + H+ + NADPH <=> NADP+ + Shikimate in the cytosol. Shikimate dehydrogenase (EC 1.1.1.282), encoded by WP_066708396.1 or WP_066713749.1.
- ATP + Shikimate => ADP + H+ + Shikimate 5-phosphate in the cytosol. Shikimate kinase (EC 2.7.1.71), encoded by WP_066712518.1.
- Phosphoenolpyruvate + Shikimate 5-phosphate <=> 5-O-(1-Carboxyvinyl)-3-phosphoshikimate + Phosphate in the cytosol. 3-phosphoshikimate 1-carboxyvinyltransferase (EC 2.5.1.19), encoded by WP_066711661.1.
- 5-O-(1-Carboxyvinyl)-3-phosphoshikimate => Chorismate + Phosphate in the cytosol. Chorismate synthase (EC 4.2.3.5), encoded by WP_083957089.1.
- Chorismate => Prephenate in the cytosol. Chorismate mutase (EC 5.4.99.5), encoded by WP_066706901.1 or WP_066709279.1.
- NAD+ + Prephenate => 3-(4-Hydroxyphenyl)pyruvate + CO2 + NADH in the cytosol. Prephenate dehydrogenase (EC 1.3.1.12), encoded by WP_066709279.1 or WP_066711661.1.
- 2-Oxoglutarate + L-Tyrosine <=> 3-(4-Hydroxyphenyl)pyruvate + L-Glutamate in the cytosol. Tyrosine transaminase (EC 2.6.1.1, 2.6.1.5, 2.6.1.57), encoded by WP_066706863.1 or WP_066710964.1 or WP_066711574.1 or WP_066712996.1.
- 2-Oxoglutarate + L-Phenylalanine <=> L-Glutamate + Phenylpyruvate in the cytosol. Phenylalanine transaminase (EC 2.6.1.9), encoded by WP_066706863.1 or WP_066710964.1 or WP_066711574.1 or WP_066712996.1.
- H+ + Prephenate => CO2 + H2O + Phenylpyruvate in the cytosol. Prephenate dehydratase (EC 4.2.1.91), encoded by WP_066706901.1.

Genes: WP_066713186.1, WP_066706901.1, WP_066709279.1, WP_083957089.1, WP_066709135.1, WP_066712521.1, WP_066711308.1, WP_066711798.1, WP_066706863.1, WP_066710964.1, WP_066711574.1, WP_066712996.1, WP_066711661.1, WP_066711605.1, WP_066708396.1, WP_066713749.1, WP_066712518.1, WP_066711606.1, WP_066711607.1

Subsystem: Tyrosine, Tryptophan, and Phenylalanine Metabolism